Organism: Rattus norvegicus (translated from human by orthology)

Regulation collected from pathway and interaction resources:
A6JJR8 activates [this gene product] [PhosphoSite, SIGNOR; PMID 28254948]
Nedd8 (Ubiquitin-like protein NEDD8) acts on [this gene product] [HPRD-phos; PMID 9353319]
Signalling regulators without a cited paper, each acts on [this gene product]: Acvr1, Tgfbr1 [PhosphoPoint]
Foxp3 induces transcription of [this gene product] [ExTRI, HTRIdb, NTNU.Curated, TRRUST, DoRothEA confidence D; PMID 23395819, 20554955]
A6HC66 regulates transcription of [this gene product] [HTRIdb; PMID 19828020]
Binding partners, no direction known: A0A8I6A9D5 [HPRD, SPIKE; PMID 15231747, 17145710]; A6ILF7 [HINT, Lit-BM-17; PMID 27886188, 27956178, 29263902]; Uba52l1 [DIP, HINT; PMID 23201676, 23287719]; Ubb [DIP, HINT; PMID 23201676, 21399617]; Ubc [DIP, HINT; PMID 23201676, 20622874, 21399617, 22195557, 22298430, 23287719, 25527291, 27436899, 27501351, 28536428, 28943312]; Uchl1 [HINT, IntAct; PMID 19615732, 32814053]

Target: Usp21
Identifier: A0A8I6A1T1